Cobalamin transport and metabolism - Faecalibacterium duncaniae A2165
KEGG pathway fpra04980
Organism: Faecalibacterium duncaniae A2165 (Prokaryotes > Bacteria > Clostridia > Faecalibacterium)
Genes are placed on KEGG's reference pathway by orthology. The organism may not use every step.
Class: Organismal Systems > Digestive system

Interactions and regulation (reference wiring, genes placed by orthology):
- CG447_12145 [MMAB] activates Cob(II)alamin by binding.

Genes:
- CG447_12145: hypothetical protein [K00798; EC 2.5.1.17]
- CG447_10185: homocysteine methyltransferase [K00548; EC 2.1.1.13]
